Organism: Brettanomyces naardenensis. Proteins placed by automatic annotation (unreviewed entries).

Member: galactokinase (EC 2.7.1.6). Genes: BRENAR_LOCUS2169 (A0A448YKL7)
  alpha-D-galactose + ATP = alpha-D-galactose 1-phosphate + ADP + H(+) [RHEA:13553]
Member: UDP-glucose--hexose-1-phosphate uridylyltransferase (EC 2.7.7.12). Genes: BRENAR_LOCUS3584 (A0A448YPN3)
  alpha-D-galactose 1-phosphate + UDP-alpha-D-glucose = alpha-D-glucose 1-phosphate + UDP-alpha-D-galactose [RHEA:13989]

Pathway: galactose metabolism (carbohydrate metabolism) in Brettanomyces naardenensis.
